Protein biosynthesis > ribosome biogenesis > large ribosomal subunit (LSU) > LSU processome > pre-60S ribosomal subunit nuclear export
Tripterygium wilfordii, MapMan bin assignment (PLAZA 5.0)

Identifier: 17.1.2.2.2
Parent bin: Protein biosynthesis > ribosome biogenesis > large ribosomal subunit (LSU) > LSU processome
Child terms with annotated genes: Protein biosynthesis > ribosome biogenesis > large ribosomal subunit (LSU) > LSU processome > pre-60S ribosomal subunit nuclear export > NOC export complexes (4); Protein biosynthesis > ribosome biogenesis > large ribosomal subunit (LSU) > LSU processome > pre-60S ribosomal subunit nuclear export > export factor (ARX1) (2); Protein biosynthesis > ribosome biogenesis > large ribosomal subunit (LSU) > LSU processome > pre-60S ribosomal subunit nuclear export > export factor (Bud20) (2); Protein biosynthesis > ribosome biogenesis > large ribosomal subunit (LSU) > LSU processome > pre-60S ribosomal subunit nuclear export > ATP-dependent export factor (MDN1) (1); Protein biosynthesis > ribosome biogenesis > large ribosomal subunit (LSU) > LSU processome > pre-60S ribosomal subunit nuclear export > export factor (NMD3) (2); Protein biosynthesis > ribosome biogenesis > large ribosomal subunit (LSU) > LSU processome > pre-60S ribosomal subunit nuclear export > export factor (MRT4) (2)

Protein biosynthesis > ribosome biogenesis > large ribosomal subunit (LSU) > LSU processome > pre-60S ribosomal subunit nuclear export > NOC export complexes (4):
TWI15G0990, TWI23G0969, TWI59G1220, TWI38G0748

Protein biosynthesis > ribosome biogenesis > large ribosomal subunit (LSU) > LSU processome > pre-60S ribosomal subunit nuclear export > export factor (ARX1) (2):
- TWI53G2107
- TWI74G1204

Protein biosynthesis > ribosome biogenesis > large ribosomal subunit (LSU) > LSU processome > pre-60S ribosomal subunit nuclear export > export factor (Bud20) (2):
- TWI74G0214
- TWI77G0881

Protein biosynthesis > ribosome biogenesis > large ribosomal subunit (LSU) > LSU processome > pre-60S ribosomal subunit nuclear export > ATP-dependent export factor (MDN1) (1):
TWI09G1355

Protein biosynthesis > ribosome biogenesis > large ribosomal subunit (LSU) > LSU processome > pre-60S ribosomal subunit nuclear export > export factor (NMD3) (2):
TWI12G0816, TWI75G0358

Protein biosynthesis > ribosome biogenesis > large ribosomal subunit (LSU) > LSU processome > pre-60S ribosomal subunit nuclear export > export factor (MRT4) (2):
TWI14G0641, TWI23G0077
